Organism: Avena sativa

Inferred computationally, by protein orthology, from the curated rice pathway; names of forms and residue numbers follow that pathway's proteins.

Steps in order:

1. aspartate kinase
L-Asp + ATP → L-aspartyl-4-phosphate + ADP
Compartment: cytosol
Catalyst: aspartate kinase, aspartate kinase activity (EC 2.7.2.4)
Where:
  L-Asp = L-aspartate(1-)
  L-aspartyl-4-phosphate = 4-phospho-L-aspartic acid
  aspartate kinase = any of Homologues of aspartokinase (LOC_OS03G63330.1), Homologues of aspartokinase 3 (LOC_OS01G70300.1), Homologues of bifunctional aspartokinase/homoserine dehydrogenase (LOC_OS09G12290.1)
  Homologues of aspartokinase (LOC_OS03G63330.1) = any of AVESA.00001b.r3.7Cg0000112, AVESA.00001b.r3.4Ag0002136, AVESA.00001b.r3.4Dg0002493
  Homologues of aspartokinase 3 (LOC_OS01G70300.1) = any of AVESA.00001b.r3.4Ag0003460, AVESA.00001b.r3.4Dg0003586, AVESA.00001b.r3.4Dg0003003
  Homologues of bifunctional aspartokinase/homoserine dehydrogenase (LOC_OS09G12290.1) = any of AVESA.00001b.r3.5Dg0001726, AVESA.00001b.r3.5Cg0001761, AVESA.00001b.r3.5Ag0002172
Followed by: step 2
Leads on, in another pathway, to: aspartate-semialdehyde dehydrogenase plastidic

2. aspartate-semialdehyde dehydrogenase
L-aspartyl-4-phosphate + NADPH + H+ → L-aspartate-semialdehyde + NADP+ + Pi
Compartment: cytosol
Catalyst: aspartate-semialdehyde dehydrogenase, aspartate-semialdehyde dehydrogenase (NADP+) activity (EC 1.2.1.11)
Where:
  L-aspartate-semialdehyde = L-aspartic 4-semialdehyde
  aspartate-semialdehyde dehydrogenase = any of Homologues of semialdehyde dehydrogenase (LOC_OS03G42110.1), Homologues of semialdehyde dehydrogenase (LOC_OS03G55280.1)
  Homologues of semialdehyde dehydrogenase (LOC_OS03G42110.1) = any of AVESA.00001b.r3.7Cg0001365, AVESA.00001b.r3.4Dg0001322, AVESA.00001b.r3.4Ag0000964
  Homologues of semialdehyde dehydrogenase (LOC_OS03G55280.1) = any of AVESA.00001b.r3.4Dg0001924, AVESA.00001b.r3.4Ag0001583, AVESA.00001b.r3.7Cg0000711
Followed by: step 3
Leads on, in another pathway, to: dihydrodipicolinate synthase

3. homoserine dehydrogenase
L-aspartate-semialdehyde + H+ + NAD(P)H → homoserine + NAD(P)+
Compartment: cytosol
Catalyst: homoserine dehydrogenase, homoserine dehydrogenase activity (EC 1.1.1.3)
Where:
  NAD(P)H = any of NADH, NADPH
  homoserine = L-homoserine
  NAD(P)+ = any of NAD+, NADP+
  homoserine dehydrogenase = any of Homologues of bifunctional aspartokinase/homoserine dehydrogenase (LOC_OS12G03190.1), Homologues of bifunctional aspartokinase/homoserine dehydrogenase (LOC_OS09G12290.1)
  Homologues of bifunctional aspartokinase/homoserine dehydrogenase (LOC_OS12G03190.1) = any of AVESA.00001b.r3.5Dg0001462, AVESA.00001b.r3.5Ag0001880, AVESA.00001b.r3.5Cg0001412
Leads on, in another pathway, to: homoserine kinase

Members (18): AVESA.00001b.r3.4Ag0000964, AVESA.00001b.r3.4Ag0001583, AVESA.00001b.r3.4Ag0002136, AVESA.00001b.r3.4Ag0003460, AVESA.00001b.r3.4Dg0001322, AVESA.00001b.r3.4Dg0001924, AVESA.00001b.r3.4Dg0002493, AVESA.00001b.r3.4Dg0003003, AVESA.00001b.r3.4Dg0003586, AVESA.00001b.r3.5Ag0001880, AVESA.00001b.r3.5Ag0002172, AVESA.00001b.r3.5Cg0001412, AVESA.00001b.r3.5Cg0001761, AVESA.00001b.r3.5Dg0001462, AVESA.00001b.r3.5Dg0001726, AVESA.00001b.r3.7Cg0000112, AVESA.00001b.r3.7Cg0000711, AVESA.00001b.r3.7Cg0001365

These steps make up the pathway: Homoserine biosynthesis
Plant Reactome R-ASA-1119295; GO: L-homoserine biosynthetic process (GO:0009090)

Parent pathway: Amino acid biosynthesis